Heme biosynthesis in Desulfotomaculum nigrificans CO-1-SRB

Genome GCF_000214435.1 (Clostridia); 8 of 14 orthologous groups present.

- GlnS, Glutamyl-tRNA synthetase (COG0008; EC 6.1.1.17): DESCA_RS01035 (WP_003545200.1, 559 aa), DESCA_RS01045 (WP_003545192.1, 485 aa)
  tRNA(Glu) + L-glutamate + ATP = L-glutamyl-tRNA(Glu) + AMP + diphosphate
- HemA, Glutamyl-tRNA reductase (COG0373; EC 1.2.1.70): DESCA_RS08015 (WP_003541127.1, 442 aa)
  (S)-4-amino-5-oxopentanoate + tRNA(Glu) + NADP(+) = L-glutamyl-tRNA(Glu) + NADPH + H(+)
- HemL, Glutamate-1-semialdehyde aminotransferase (COG0001; EC 5.4.3.8): DESCA_RS07975 (WP_013810236.1, 432 aa)
  (S)-4-amino-5-oxopentanoate = 5-aminolevulinate
- HemB, Delta-aminolevulinic acid dehydratase (porphobilinogen synthase) (COG0113; EC 4.2.1.24): DESCA_RS07995 (WP_003541134.1, 327 aa)
  2 5-aminolevulinate = porphobilinogen + 2 H2O + H(+)
- HemC, Porphobilinogen deaminase (COG0181; EC 2.5.1.61): DESCA_RS08010 (WP_013810240.1, 309 aa)
  4 porphobilinogen + H2O = hydroxymethylbilane + 4 NH4(+)
- HemD, Uroporphyrinogen-III synthase (COG1587; EC 4.2.1.75): DESCA_RS08005 (WP_013810239.1, 510 aa)
  hydroxymethylbilane = uroporphyrinogen III + H2O
- HemN, Coproporphyrinogen III oxidase, SAM-dependent (COG0635; EC 1.3.98.3): DESCA_RS02545 (WP_013809643.1, 491 aa), DESCA_RS09720 (WP_013810428.1, 378 aa)
  coproporphyrinogen III + 2 S-adenosyl-L-methionine = protoporphyrinogen IX + 2 5'-deoxyadenosine + 2 L-methionine + 2 CO2
- CysG2, Siroheme synthase (precorrin-2 oxidase/ferrochelatase domain) (COG1648; EC 1.3.1.76): DESCA_RS08020 (WP_013810241.1, 213 aa)
  precorrin-2 + NAD(+) = sirohydrochlorin + NADH + 2 H(+)
Not found in this genome: HemE (COG0407), HemF (COG0408), FldA (COG0716), HemY (COG1232), HemJ (COG1981), HemH (COG0276)
